Protoporphyrin-IX biosynthesis in Acetobacter ascendens

Class: Porphyrin-containing compound metabolism. Proteins placed by automatic annotation (unreviewed entries).

Sub-pathway: 5-aminolevulinate from glycine
Step 1 of 1: 5-aminolevulinate synthase (EC 2.3.1.37). Genes: A4S02_12400 (A0A1D8QYM2)
  succinyl-CoA + glycine + H(+) = 5-aminolevulinate + CO2 + CoA [RHEA:12921]

Sub-pathway: coproporphyrinogen-III from 5-aminolevulinate
Step 1 of 4: porphobilinogen synthase (EC 4.2.1.24). Genes: A4S02_07830 (A0A1D8QWJ6)
  2 5-aminolevulinate = porphobilinogen + 2 H2O + H(+) [RHEA:24064]
Step 2 of 4: hydroxymethylbilane synthase (EC 2.5.1.61). Genes: hemC (A4S02_02025, A0A1D8QTQ5)
  4 porphobilinogen + H2O = hydroxymethylbilane + 4 NH4(+) [RHEA:13185]
Step 3 of 4: uroporphyrinogen-III synthase (EC 4.2.1.75). Genes: A4S02_02030 (A0A1D8QTR6)
  hydroxymethylbilane = uroporphyrinogen III + H2O [RHEA:18965]
Step 4 of 4: uroporphyrinogen decarboxylase (EC 4.1.1.37). Genes: hemE (A4S02_12205, A0A1D8QZZ7)
  uroporphyrinogen III + 4 H(+) = coproporphyrinogen III + 4 CO2 [RHEA:19865]

Sub-pathway: protoporphyrinogen-IX from coproporphyrinogen-III (AdoMet route)
Step 1 of 1: coproporphyrinogen dehydrogenase (EC 1.3.98.3). Genes: A4S02_13025 (A0A1D8QZ05)
  coproporphyrinogen III + 2 S-adenosyl-L-methionine = protoporphyrinogen IX + 2 5'-deoxyadenosine + 2 L-methionine + 2 CO2 [RHEA:15425]

Sub-pathway: protoporphyrinogen-IX from coproporphyrinogen-III (O2 route)
Step 1 of 1: coproporphyrinogen oxidase (EC 1.3.3.3). Genes: hemF (A4S02_02070, A0A1D8QTS5)
  coproporphyrinogen III + O2 + 2 H(+) = protoporphyrinogen IX + 2 CO2 + 2 H2O [RHEA:18257]

Sub-pathway: protoporphyrin-IX from protoporphyrinogen-IX
Step 1 of 1. Genes: A4S02_12195 (A0A1D8R022)
  protoporphyrinogen IX + 3 A = protoporphyrin IX + 3 AH2 [RHEA:62000]
